A KEGG organism pathway
Organism: Vibrio scophthalmi (Prokaryotes > Bacteria > other Gammaproteobacteria > Vibrio)
Genes are placed on KEGG's reference pathway by orthology. The organism may not use every step.

[Reactions]
* Succinate + Quinone => Fumarate + Hydroquinone. Quinone + Succinate <=> Hydroquinone + Fumarate (R02164, EC 1.3.5.1). Catalysed by succinate dehydrogenase flavoprotein subunit: sdhA (VSVS12_02367); succinate dehydrogenase iron-sulfur subunit: sdhB (VSVS12_02366); succinate dehydrogenase cytochrome b subunit: VSVS12_02369; succinate dehydrogenase membrane anchor subunit: VSVS12_02368; succinate dehydrogenase flavoprotein subunit: frdA (VSVS12_00415); succinate dehydrogenase iron-sulfur subunit: frdB (VSVS12_00414); succinate dehydrogenase subunit C: VSVS12_00413; succinate dehydrogenase subunit D: VSVS12_00412.

[Other genes on the map]
* VSVS12_01356: NADH dehydrogenase [K03885; EC 1.6.5.9]
* VSVS12_01980: NADH dehydrogenase [K03885; EC 1.6.5.9]
* rip1 (VSVS12_02580): Quinol--cytochrome-c reductase [K00411; EC 7.1.1.8]
* VSVS12_02579: Cytochrome b/c1 [K00412]
* VSVS12_02578: Cytochrome c1 [K00413]
* cyoE (VSVS12_04221): Protoheme IX farnesyltransferase [K02257; EC 2.5.1.141]
* coxC (VSVS12_04226): Cytochrome-c oxidase [K02276; EC 7.1.1.9]
* coxA (VSVS12_04228): Cytochrome-c oxidase [K02274; EC 7.1.1.9]
* coxB (VSVS12_04229): Cytochrome-c oxidase [K02275; EC 7.1.1.9]
* VSVS12_04227: Cytochrome c oxidase assembly protein COX11, mitochondrial [K02258]
* VSVS12_04222: Heme A synthase [K02259; EC 1.17.99.9]
* ccoN (VSVS12_01682): Cytochrome-c oxidase [K00404; EC 7.1.1.9]
* VSVS12_01683: hypothetical protein [K00405]
* VSVS12_01684: hypothetical protein [K00407]
* VSVS12_01685: Cbb3-type cytochrome c oxidase subunit CcoP1 [K00406]
* cydA (VSVS12_02149): Cytochrome bd-II ubiquinol oxidase subunit [K00425; EC 7.1.1.7]
* cydB (VSVS12_02148): Cytochrome bd-II ubiquinol oxidase subunit [K00426; EC 7.1.1.7]
* VSVS12_02147: Cytochrome bd-I ubiquinol oxidase subunit [K00424; EC 7.1.1.7]
* atpA (VSVS12_00188): H(+)-transporting two-sector ATPase [K02111; EC 7.1.2.2, 7.2.2.1]
* atpD (VSVS12_00186): H(+)-transporting two-sector ATPase [K02112; EC 7.1.2.2, 7.2.2.1]
* VSVS12_00187: ATP synthase gamma chain [K02115]
* VSVS12_00189: ATP synthase subunit delta [K02113]
* VSVS12_00185: ATP synthase epsilon chain [K02114]
* VSVS12_00192: ATP synthase subunit a [K02108]
* VSVS12_00190: ATP synthase subunit b [K02109]
* VSVS12_00191: ATP synthase subunit [K02110]
* VSVS12_02696: Inorganic diphosphatase [K01507; EC 3.6.1.1]
* VSVS12_02863: Inorganic diphosphatase [K01507; EC 3.6.1.1]
* ppaC (VSVS12_02055): Inorganic diphosphatase [K15986; EC 3.6.1.1]

Name of this pathway: Oxidative phosphorylation - Vibrio scophthalmi
KEGG pathway vsc00190
Class: Metabolism > Energy metabolism

[Modules complete in this genome]
* Fumarate reductase, prokaryotes (M00150)
* Cytochrome c oxidase, cbb3-type (M00156)
* Cytochrome bd ubiquinol oxidase (M00153)
* Succinate dehydrogenase, prokaryotes (M00149)
* Cytochrome bc1 complex respiratory unit (M00151)
* Cytochrome c oxidase, prokaryotes (M00155)
* F-type ATPase, prokaryotes and chloroplasts (M00157)
